A KEGG organism pathway
Organism: Pectobacterium actinidiae (Prokaryotes > Bacteria > Enterobacteria > Pectobacterium)
The steps and any description are KEGG's general ones. This genome's genes are matched to them by orthology.

## Reaction sequence 1
(1) Phosphatidate => CDP-diacylglycerol. CTP + Phosphatidate <=> Diphosphate + CDP-diacylglycerol (R01799, EC 2.7.7.41). Catalysed by phosphatidate cytidylyltransferase: cdsA (M9782_07315).
(2) CDP-diacylglycerol => Phosphatidylserine. CDP-diacylglycerol + L-Serine <=> CMP + Phosphatidylserine (R01800, EC 2.7.8.8). Catalysed by CDP-diacylglycerol---serine O-phosphatidyltransferase: pssA (M9782_19065).
(3) Phosphatidylserine => Phosphatidylethanolamine. Phosphatidylserine <=> Phosphatidylethanolamine + CO2 (R02055, EC 4.1.1.65). Catalysed by phosphatidylserine decarboxylase: asd (M9782_21095).

## Further reactions
* 1,2-Diacyl-sn-glycerol => Phosphatidate. ATP + 1,2-Diacyl-sn-glycerol <=> ADP + Phosphatidate (R02240, EC 2.7.1.107). Catalysed by diacylglycerol kinase (ATP): M9782_05125.
* Phosphatidylcholine => 1-Acyl-sn-glycero-3-phosphocholine. Phosphatidylcholine + H2O <=> 1-Acyl-sn-glycero-3-phosphocholine + Fatty acid (R01315, EC 3.1.1.4). Catalysed by phospholipase A1/A2: pldA (M9782_00530).
* Phosphatidylcholine => 2-Acyl-sn-glycero-3-phosphocholine. Phosphatidylcholine + H2O <=> 2-Acyl-sn-glycero-3-phosphocholine + Fatty acid (R01316, EC 3.1.1.32). Catalysed by phospholipase A1/A2: pldA.
* sn-Glycero-3-phosphocholine => sn-Glycerol 3-phosphate + Choline. sn-Glycero-3-phosphocholine + H2O <=> Choline + sn-Glycerol 3-phosphate (R01030, EC 3.1.4.46). Catalysed by glycerophosphoryl diester phosphodiesterase: glpQ (M9782_00500), ugpQ (M9782_01405), M9782_11930.
* sn-Glycerol 3-phosphate <=> Glycerone phosphate. sn-Glycerol 3-phosphate + NAD+ <=> Glycerone phosphate + NADH + H+ (R00842, EC 1.1.1.94). Catalysed by glycerol-3-phosphate dehydrogenase (NAD(P)+): gpsA (M9782_03065).
* 1-Acyl-sn-glycerol 3-phosphate => Phosphatidate. Phosphatidate + CoA <=> 1-Acyl-sn-glycerol 3-phosphate + Acyl-CoA (R02241, EC 2.3.1.51). Catalysed by 1-acyl-sn-glycerol-3-phosphate acyltransferase: M9782_04035.
* sn-Glycerol 3-phosphate <=> Glycerone phosphate. sn-Glycerol 3-phosphate + NADP+ <=> Glycerone phosphate + NADPH + H+ (R00844, EC 1.1.1.94). Catalysed by glycerol-3-phosphate dehydrogenase (NAD(P)+): gpsA.
* sn-Glycerol 3-phosphate <=> Glycerone phosphate. sn-Glycerol 3-phosphate + FAD <=> Glycerone phosphate + FADH2 (R00848, EC 1.1.5.3). Catalysed by glycerol-3-phosphate dehydrogenase: glpD (M9782_00320), glpA (M9782_00490); glycerol-3-phosphate dehydrogenase subunit B: glpB (M9782_00485); glycerol-3-phosphate dehydrogenase subunit C: glpC (M9782_00480).
* sn-Glycerol 3-phosphate => 1-Acyl-sn-glycerol 3-phosphate. sn-Glycerol 3-phosphate + Acyl-CoA <=> 1-Acyl-sn-glycerol 3-phosphate + CoA (R00851, EC 2.3.1.15). Catalysed by glycerol-3-phosphate O-acyltransferase: plsB (M9782_05120).
* sn-Glycerol 3-phosphate => 1-Acyl-sn-glycerol 3-phosphate. Acyl phosphate + sn-Glycerol 3-phosphate <=> 1-Acyl-sn-glycerol 3-phosphate + Orthophosphate (R12241, EC 2.3.1.275). Catalysed by acyl phosphate:glycerol-3-phosphate acyltransferase: plsY (M9782_19460).
* Phosphatidylserine => 2-Acyl-sn-glycero-3-phosphoserine. Phosphatidylserine + H2O <=> 2-Acyl-sn-glycero-3-phosphoserine + Fatty acid (R04034, EC 3.1.1.32). Catalysed by phospholipase A1/A2: pldA.
* Phosphatidylethanolamine => 1-Acyl-sn-glycero-3-phosphoethanolamine. Phosphatidylethanolamine + H2O <=> 1-Acyl-sn-glycero-3-phosphoethanolamine + Fatty acid (R02053, EC 3.1.1.4). Catalysed by phospholipase A1/A2: pldA.
* sn-Glycero-3-phosphoethanolamine => Ethanolamine + sn-Glycerol 3-phosphate. sn-Glycero-3-phosphoethanolamine + H2O <=> Ethanolamine + sn-Glycerol 3-phosphate (R01470, EC 3.1.4.46). Catalysed by glycerophosphoryl diester phosphodiesterase: glpQ, ugpQ, M9782_11930.
* Phosphatidylethanolamine => 2-Acyl-sn-glycero-3-phosphoethanolamine. Phosphatidylethanolamine + H2O <=> 2-Acyl-sn-glycero-3-phosphoethanolamine + Fatty acid (R02054, EC 3.1.1.32). Catalysed by phospholipase A1/A2: pldA.
* 2-Acyl-sn-glycero-3-phosphoethanolamine => Phosphatidylethanolamine. Acyl-[acyl-carrier protein] + 2-Acyl-sn-glycero-3-phosphoethanolamine <=> Acyl-carrier protein + Phosphatidylethanolamine (R04864, EC 2.3.1.40). Catalysed by acyl-[acyl-carrier-protein]-phospholipid O-acyltransferase / long-chain-fatty-acid--[acyl-carrier-protein] ligase: aas (M9782_19685).
* CDP-diacylglycerol => Phosphatidate. CDP-diacylglycerol + H2O <=> CMP + Phosphatidate (R01797, EC 3.6.1.26). Catalysed by CDP-diacylglycerol pyrophosphatase: M9782_09695.
* CDP-diacylglycerol => Phosphatidylglycerophosphate. CDP-diacylglycerol + sn-Glycerol 3-phosphate <=> CMP + Phosphatidylglycerophosphate (R01801, EC 2.7.8.5). Catalysed by CDP-diacylglycerol---glycerol-3-phosphate 3-phosphatidyltransferase: pgsA (M9782_15825).
* Phosphatidylglycerophosphate => Phosphatidylglycerol. Phosphatidylglycerophosphate + H2O <=> Phosphatidylglycerol + Orthophosphate (R02029, EC 3.1.3.27). Catalysed by phosphatidylglycerophosphatase A: pgpA (M9782_07720); phosphatidylglycerophosphatase B: pgpB (M9782_14360); phosphatidylglycerophosphatase C: yfhb (M9782_17810).
* Phosphatidylglycerol => Cardiolipin. 2 Phosphatidylglycerol <=> Cardiolipin + Glycerol (R07390, EC 2.7.8.-). Catalysed by cardiolipin synthase A/B: cls (M9782_12515).

## Other genes on the map
* pldB (M9782_00510): lysophospholipase L2 [K01048; EC 3.1.1.5]

The pathway described above: Glycerophospholipid metabolism - Pectobacterium actinidiae
KEGG pathway pacb00564
Class: Metabolism > Lipid metabolism

## Modules complete in this genome
* Phosphatidylethanolamine (PE) biosynthesis, PA => PS => PE (M00093)
